Organism: Rattus norvegicus (translated from human by orthology)

Regulation collected from pathway and interaction resources:
Binding partners, no direction known: A0A0G2JSI8 [CancerCellMap, Cui2007, NetPath, Wang; PMID 11719514]; Bach2 [BioGRID, HINT, HPRD; PMID 10669750, 33961781]; Mitf [HPRD, Lit-BM-17; PMID 11751862]; Rbpms [HuRI, IntAct; PMID 27107012, 32296183]

Target: Patz1
Identifier: A0A0G2K420